L-histidine biosynthesis in Rhizorhabdus histidinilytica

Class: Amino-acid biosynthesis. Proteins placed by automatic annotation (unreviewed entries).

Sub-pathway: L-histidine from 5-phospho-alpha-D-ribose 1-diphosphate
Step 1 of 9: ATP phosphoribosyltransferase (EC 2.4.2.17). Genes: hisG (SAMN06295920_105288, A0A1T5DM05)
  1-(5-phospho-beta-D-ribosyl)-ATP + diphosphate = 5-phospho-alpha-D-ribose 1-diphosphate + ATP [RHEA:18473]
Step 2 of 9: phosphoribosyl-ATP diphosphatase (EC 3.6.1.31). Genes: hisE (SAMN06295920_106138, A0A1T5E2Q8)
  1-(5-phospho-beta-D-ribosyl)-ATP + H2O = 1-(5-phospho-beta-D-ribosyl)-5'-AMP + diphosphate + H(+) [RHEA:22828]
Step 3 of 9: phosphoribosyl-AMP cyclohydrolase (EC 3.5.4.19); phosphoribosyl-ATP diphosphatase (EC 3.6.1.31). Genes: hisI (SAMN06295920_108164, A0A1T5F5F9)
  1-(5-phospho-beta-D-ribosyl)-5'-AMP + H2O = 1-(5-phospho-beta-D-ribosyl)-5-[(5-phospho-beta-D-ribosylamino)methylideneamino]imidazole-4-carboxamide [RHEA:20049]
  1-(5-phospho-beta-D-ribosyl)-ATP + H2O = 1-(5-phospho-beta-D-ribosyl)-5'-AMP + diphosphate + H(+) [RHEA:22828]
Step 4 of 9: 1-(5-phosphoribosyl)-5-[(5-phosphoribosylamino)methylideneamino]imidazole-4-carboxamide isomerase (EC 5.3.1.16). Genes: hisA (SAMN06295920_105230, A0A1T5DJP2)
  1-(5-phospho-beta-D-ribosyl)-5-[(5-phospho-beta-D-ribosylamino)methylideneamino]imidazole-4-carboxamide = 5-[(5-phospho-1-deoxy-D-ribulos-1-ylimino)methylamino]-1-(5-phospho-beta-D-ribosyl)imidazole-4-carboxamide [RHEA:15469]
Step 5 of 9: imidazole glycerol-phosphate synthase (EC 4.3.2.10). Genes: SAMN06295920_105152 (A0A1T5DG23), hisF (SAMN06295920_105231, A0A1T5DJQ3)
  5-[(5-phospho-1-deoxy-D-ribulos-1-ylimino)methylamino]-1-(5-phospho-beta-D-ribosyl)imidazole-4-carboxamide + L-glutamine = D-erythro-1-(imidazol-4-yl)glycerol 3-phosphate + 5-amino-1-(5-phospho-beta-D-ribosyl)imidazole-4-carboxamide + L-glutamate + H(+) [RHEA:24793]
Step 5 of 9: imidazole glycerol-phosphate synthase (EC 4.3.2.10); glutaminase (EC 3.5.1.2). Genes: SAMN06295920_105153 (A0A1T5DG50), hisH (SAMN06295920_105229, A0A1T5DJG0)
  5-[(5-phospho-1-deoxy-D-ribulos-1-ylimino)methylamino]-1-(5-phospho-beta-D-ribosyl)imidazole-4-carboxamide + L-glutamine = D-erythro-1-(imidazol-4-yl)glycerol 3-phosphate + 5-amino-1-(5-phospho-beta-D-ribosyl)imidazole-4-carboxamide + L-glutamate + H(+) [RHEA:24793]
  L-glutamine + H2O = L-glutamate + NH4(+) [RHEA:15889]
Step 6 of 9: imidazoleglycerol-phosphate dehydratase (EC 4.2.1.19). Genes: hisB (SAMN06295920_105228, A0A1T5DJL8)
  D-erythro-1-(imidazol-4-yl)glycerol 3-phosphate = 3-(imidazol-4-yl)-2-oxopropyl phosphate + H2O [RHEA:11040]
Step 7 of 9: histidinol-phosphate transaminase (EC 2.6.1.9). Genes: hisC (SAMN06295920_106220, A0A1T5E6Q7), hisC (SAMN06295920_11338, A0A1T5GAB2)
  L-histidinol phosphate + 2-oxoglutarate = 3-(imidazol-4-yl)-2-oxopropyl phosphate + L-glutamate [RHEA:23744]
Step 9 of 9: histidinol dehydrogenase (EC 1.1.1.23). Genes: hisD (SAMN06295920_105287, A0A1T5DM01)
  L-histidinol + 2 NAD(+) + H2O = L-histidine + 2 NADH + 3 H(+) [RHEA:20641]
